Pathway: Glycolysis / Gluconeogenesis - Roseovarius faecimaris
KEGG pathway rom00010
Organism: Roseovarius faecimaris (Prokaryotes > Bacteria > Alphaproteobacteria > Roseovarius)
Derived from the reference map by orthology, which does not show that the pathway is active here.
Class: Metabolism > Carbohydrate metabolism

Glycolysis is the process of converting glucose into pyruvate and generating small amounts of ATP (energy) and NADH (reducing power). It is a central pathway that produces important precursor metabolites: six-carbon compounds of glucose-6P and fructose-6P and three-carbon compounds of glycerone-P, glyceraldehyde-3P, glycerate-3P, phosphoenolpyruvate, and pyruvate. Acetyl-CoA, another important precursor metabolite, is produced by oxidative decarboxylation of pyruvate. When the enzyme genes of this pathway are examined in completely sequenced genomes, the reaction steps of three-carbon compounds from glycerone-P to pyruvate form a conserved core module, which is found in almost all organisms and which sometimes contains operon structures in bacterial genomes. Gluconeogenesis is a synthesis pathway of glucose from noncarbohydrate precursors. It is essentially a reversal of glycolysis with minor variations of alternative paths.

## Gluconeogenesis, oxaloacetate => fructose-6P (module M00003, complete in this genome)
(1) Oxaloacetate => Phosphoenolpyruvate. ATP + Oxaloacetate <=> ADP + Phosphoenolpyruvate + CO2 (R00341, EC 4.1.1.49). Catalysed by phosphoenolpyruvate carboxykinase (ATP): EI983_14240.
(2) Phosphoenolpyruvate <=> 2-Phospho-D-glycerate. 2-Phospho-D-glycerate <=> Phosphoenolpyruvate + H2O (R00658, EC 4.2.1.11). Catalysed by enolase 1/2/3: EI983_08005.
(3) 2-Phospho-D-glycerate <=> 3-Phospho-D-glycerate (R01518, EC 5.4.2.12). Catalysed by 2,3-bisphosphoglycerate-independent phosphoglycerate mutase: EI983_02130.
(4) 3-Phospho-D-glycerate <=> 3-Phospho-D-glyceroyl phosphate. ATP + 3-Phospho-D-glycerate <=> ADP + 3-Phospho-D-glyceroyl phosphate (R01512, EC 2.7.2.3). Catalysed by phosphoglycerate kinase: EI983_10835.
(5) 3-Phospho-D-glyceroyl phosphate <=> D-Glyceraldehyde 3-phosphate. D-Glyceraldehyde 3-phosphate + Orthophosphate + NAD+ <=> 3-Phospho-D-glyceroyl phosphate + NADH + H+ (R01061, EC 1.2.1.12). Catalysed by glyceraldehyde 3-phosphate dehydrogenase (phosphorylating): EI983_06375, gap (EI983_10575), gap (EI983_10595).
(6) D-Glyceraldehyde 3-phosphate <=> Glycerone phosphate (R01015, EC 5.3.1.1). Catalysed by triosephosphate isomerase (TIM): EI983_10475.
(7) Glycerone phosphate + D-Glyceraldehyde 3-phosphate <=> D-Fructose 1,6-bisphosphate. D-Fructose 1,6-bisphosphate <=> Glycerone phosphate + D-Glyceraldehyde 3-phosphate (R01068, EC 4.1.2.13). Catalysed by fructose-bisphosphate aldolase, class I: EI983_10855.
(8) D-Fructose 1,6-bisphosphate => D-Fructose 6-phosphate. D-Fructose 1,6-bisphosphate + H2O <=> D-Fructose 6-phosphate + Orthophosphate (R00762, EC 3.1.3.11). Catalysed by fructose-1,6-bisphosphatase II / sedoheptulose-1,7-bisphosphatase: glpX (EI983_12555).

## Pyruvate oxidation, pyruvate => acetyl-CoA (module M00307, complete in this genome)
(1) Pyruvate + Thiamin diphosphate => 2-(alpha-Hydroxyethyl)thiamine diphosphate. Pyruvate + Thiamin diphosphate <=> 2-(alpha-Hydroxyethyl)thiamine diphosphate + CO2 (R00014, EC 1.2.4.1). Catalysed by pyruvate dehydrogenase E1 component subunit alpha: pdhA (EI983_10885); pyruvate dehydrogenase E1 component subunit beta: EI983_10890.
(2) 2-(alpha-Hydroxyethyl)thiamine diphosphate + Enzyme N6-(lipoyl)lysine <=> [Dihydrolipoyllysine-residue acetyltransferase] S-acetyldihydrolipoyllysine + Thiamin diphosphate (R03270, EC 1.2.4.1). Catalysed by pyruvate dehydrogenase E1 component subunit alpha: pdhA; pyruvate dehydrogenase E1 component subunit beta: EI983_10890.
(3) [Dihydrolipoyllysine-residue acetyltransferase] S-acetyldihydrolipoyllysine <=> Acetyl-CoA + Enzyme N6-(dihydrolipoyl)lysine. Acetyl-CoA + Enzyme N6-(dihydrolipoyl)lysine <=> CoA + [Dihydrolipoyllysine-residue acetyltransferase] S-acetyldihydrolipoyllysine (R02569, EC 2.3.1.12). Catalysed by pyruvate dehydrogenase E2 component (dihydrolipoyllysine-residue acetyltransferase): EI983_10895.
- Alternative to steps 1-3: Pyruvate => Acetyl-CoA. Pyruvate + CoA + NAD+ <=> Acetyl-CoA + CO2 + NADH + H+ (R00209, EC 1.2.1.104). Catalysed by pyruvate dehydrogenase E1 component subunit alpha: pdhA; pyruvate dehydrogenase E1 component subunit beta: EI983_10890; dihydrolipoyl dehydrogenase: lpdA (EI983_10680), lpdA (EI983_02850); pyruvate dehydrogenase E2 component (dihydrolipoyllysine-residue acetyltransferase): EI983_10895.
(4) Enzyme N6-(dihydrolipoyl)lysine <=> Enzyme N6-(lipoyl)lysine. Enzyme N6-(dihydrolipoyl)lysine + NAD+ <=> Enzyme N6-(lipoyl)lysine + NADH + H+ (R07618, EC 1.8.1.4). Catalysed by dihydrolipoyl dehydrogenase: lpdA.

## Glycolysis (Embden-Meyerhof pathway), glucose => pyruvate (module M00001, partly present)
(1) alpha-D-Glucose => alpha-D-Glucose 6-phosphate. ATP + alpha-D-Glucose <=> ADP + alpha-D-Glucose 6-phosphate (R01786, EC 2.7.1.2). Catalysed by glucokinase: EI983_15740.
(2) alpha-D-Glucose 6-phosphate <=> D-Fructose 6-phosphate (R13199, EC 5.3.1.9). Catalysed by glucose-6-phosphate isomerase: EI983_07990.
(3) D-Fructose 6-phosphate => D-Fructose 1,6-bisphosphate. Reaction R00756 or R05805. No gene is listed for this step.
(4) D-Fructose 1,6-bisphosphate <=> Glycerone phosphate + D-Glyceraldehyde 3-phosphate. Reaction R01068 (EI983_10855), as in step 7 of module M00003.
(5) Glycerone phosphate <=> D-Glyceraldehyde 3-phosphate. Reaction R01015 (EI983_10475), as in step 6 of module M00003.
(6) D-Glyceraldehyde 3-phosphate <=> 3-Phospho-D-glyceroyl phosphate. Reaction R01061 (EI983_06375, gap), as in step 5 of module M00003.
(7) 3-Phospho-D-glyceroyl phosphate <=> 3-Phospho-D-glycerate. Reaction R01512 (EI983_10835), as in step 4 of module M00003.
(8) 3-Phospho-D-glycerate <=> 2-Phospho-D-glycerate. Reaction R01518 (EI983_02130), as in step 3 of module M00003.
(9) 2-Phospho-D-glycerate <=> Phosphoenolpyruvate. Reaction R00658 (EI983_08005), as in step 2 of module M00003.
(10) Phosphoenolpyruvate => Pyruvate. ATP + Pyruvate <=> ADP + Phosphoenolpyruvate (R00200, EC 2.7.1.40). Catalysed by pyruvate kinase: pyk (EI983_00480).

## Further reactions
- beta-D-Glucose => beta-D-Glucose 6-phosphate. ATP + beta-D-Glucose <=> ADP + beta-D-Glucose 6-phosphate (R01600, EC 2.7.1.2). Catalysed by glucokinase: EI983_15740.
- alpha-D-Glucose 6-phosphate <=> beta-D-Glucose 6-phosphate (R02739, EC 5.3.1.9). Catalysed by glucose-6-phosphate isomerase: EI983_07990.
- alpha-D-Glucose 6-phosphate <=> beta-D-Fructose 6-phosphate (R02740, EC 5.3.1.9). Catalysed by glucose-6-phosphate isomerase: EI983_07990.
- Pyruvate <=> Phosphoenolpyruvate. ATP + Pyruvate + Orthophosphate <=> AMP + Phosphoenolpyruvate + Diphosphate (R00206, EC 2.7.9.1). Catalysed by pyruvate, orthophosphate dikinase: EI983_05240.
- Acetate => Acetyl-CoA. ATP + Acetate + CoA <=> AMP + Diphosphate + Acetyl-CoA (R00235, EC 6.2.1.1). Catalysed by acetyl-CoA synthetase: acs (EI983_17110), acs (EI983_09415), EI983_06710.
- Acetaldehyde <=> Acetate. Acetaldehyde + NAD+ + H2O <=> Acetate + NADH + H+ (R00710, EC 1.2.1.3). Catalysed by aldehyde dehydrogenase (NAD+): EI983_15095, EI983_16560, EI983_11215.
- Acetaldehyde <=> Acetate. Acetaldehyde + NADP+ + H2O <=> Acetate + NADPH + H+ (R00711, EC 1.2.1.-). Catalysed by aldehyde dehydrogenase: EI983_11165.
- Ethanol <=> Acetaldehyde. Ethanol + NAD+ <=> Acetaldehyde + NADH + H+ (R00754, EC 1.1.1.1). Catalysed by S-(hydroxymethyl)glutathione dehydrogenase / alcohol dehydrogenase: EI983_15560.
- D-Glucose 1-phosphate <=> alpha-D-Glucose 6-phosphate (R00959, EC 5.4.2.2). Catalysed by phosphomannomutase / phosphoglucomutase: EI983_03255.

## Modules complete in this genome
- Glycolysis, core module involving three-carbon compounds (M00002)
- Gluconeogenesis, oxaloacetate => fructose-6P (M00003)
- Pyruvate oxidation, pyruvate => acetyl-CoA (M00307)
